One subsystem of Gut microbiome atlas model msp_0755c, a genome-scale metabolic model of unclassified Clostridiales 5 (metagenomic species pangenome msp_0755c): 9 reactions.
The model file names no subsystems; reactions are grouped by the subsystem or pathway that their identifiers have in BiGG, VMH, KEGG or MetaCyc, so a group may be only a fragment of its pathway.

reaction | equation | compartment | EC | gene rule | PMID
UDP-N-acetylmuramoyl-L-alanyl-D-glutamyl-L-lysine:alanyl-D-alanine | ATP + Ala-Ala + UDP-N-acetylmuramoyl-L-alanyl-D-glutamyl-L-lysine -> ADP + Phosphate + H+ + UDP-N-acetylmuramoyl-L-alanyl-D-glutamyl-L-lysyl-D-alanyl-D-alanine | cytosol | 6.3.2.10 | - | -
UDP-N-acetylmuramoyl-L-alanyl-D-glutamyl-L-lysine:alanyl-D-alanine | ATP + Ala-Ala + UDP-N-acetylmuramoyl-L-alanyl-gamma-D-glutamyl-L-lysine -> ADP + Phosphate + H+ + UDPMurAc(oyl-L-Ala-D-gamma-Glu-L-Lys-D-Ala-D-Ala) | cytosol | 6.3.2.10 | - | -
UDPMurAc(oyl-L-Ala-D-gamma-Glu-L-Lys-D-Ala-D-Ala):undecaprenyl- | Undecaprenylphosphate + UDPMurAc(oyl-L-Ala-D-gamma-Glu-L-Lys-D-Ala-D-Ala) <-> UMP + MurAc(oyl-L-Ala-D-gamma-Glu-L-Lys-D-Ala-D-Ala)-diphospho- undecaprenol | cytosol | 2.7.8.13 | - | -
UDPMurAc(oyl-L-Ala-D-gamma-Glu-L-Lys-D-Ala-D-Ala):undecaprenyl- | Undecaprenylphosphate + UDP-N-acetylmuramoyl-L-alanyl-D-glutamyl-6-carboxy-L-lysyl-D-alanyl- D-alanine <-> UMP + Undecaprenyl-diphospho-N-acetylmuramoyl-L-alanyl-D-glutamyl-meso-2-6-diaminopimeloyl-D-alanyl-D-alanine | cytosol | 2.7.8.13 | - | -
UDP-N-acetylglucosamine-N-acetylmuramyl-(pentapeptide)pyrophosphoryl-undecaprenol N-acetylglucosamine transferase | UDP-N-acetylglucosamine + Undecaprenyl-diphospho-N-acetylmuramoyl-L-alanyl-D-glutamyl-meso-2-6-diaminopimeloyl-D-alanyl-D-alanine <-> UDP + Undecaprenyl-diphospho-N-acetylmuramoyl--N-acetylglucosamine-L-ala-D-glu-meso-2-6-diaminopimeloyl-D-ala-D-ala | cytosol | 2.4.1.227 | - | -
UDP-N-acetylglucosamine-N-acetylmuramyl-(pentapeptide)pyrophosphoryl-undecaprenol N-acetylglucosamine transferase | UDP-N-acetylglucosamine + MurAc(oyl-L-Ala-D-gamma-Glu-L-Lys-D-Ala-D-Ala)-diphospho- undecaprenol <-> UDP + Undecaprenyl-diphospho-N-acetylmuramoyl-(N-acetylglucosamine)-L-alanyl-gamma-D-glutamyl-L-lysyl-D-alanyl-D-alanine | cytosol | 2.4.1.227 | - | -
Undecaprenyl-diphospho-N-acetylmuramoyl-(N-acetylglucosamine)- | ATP + NH3 + Undecaprenyl-diphospho-N-acetylmuramoyl-(N-acetylglucosamine)-L-alanyl-gamma-D-glutamyl-L-lysyl-D-alanyl-D-alanine -> ADP + Phosphate + H+ + Undecaprenyl-diphospho-N-acetylmuramoyl-(N-acetylglucosamine)-L-alanyl-D-isoglutaminyl-L-lysyl-D-alanyl-D-alanine | cytosol | 6.3.1.2 | - | -
glycyl-tRNA:undecaprenyl-diphospho-N-acetylmuramoyl-(N-acetylglucosamine)-L-alanyl-D-isoglutaminyl-L-lysyl-D-alanyl-D-alanine N6-glycyltransferase | Undecaprenyl-diphospho-N-acetylmuramoyl-(N-acetylglucosamine)-L-alanyl-D-isoglutaminyl-L-lysyl-D-alanyl-D-alanine + Glycyl-tRNA(Gly) <-> tRNA(Gly) + Und-PP-MurNAc-(GlcNAc)-L-Ala-D-isoglutaminyl-L-Lys-(Gly)-D-Ala-D-Ala | cytosol | 2.3.2.- | - | -
Undecaprenyl-diphosphate phosphohydrolase | H2O + Bactoprenyl diphosphate -> Phosphate + H+ + Undecaprenylphosphate | cytosol | 3.6.1.27 | - | -

Subsystem: Peptidoglycan biosynthesis